Phosphatidylinositol phosphate biosynthesis in Spirilliplanes yamanashiensis

Class: Phospholipid metabolism. Proteins placed by automatic annotation (unreviewed entries).

Member. Genes: Sya03_44930 (A0A8J4DKQ3)
  a CDP-1,2-diacyl-sn-glycerol + 1D-myo-inositol 3-phosphate = a 1,2-diacyl-sn-glycero-3-phospho-(1D-myo-inositol-3-phosphate) + CMP + H(+) [RHEA:60504]
  1,2-di-(9Z-octadecenoyl)-sn-glycero-3-cytidine-5'-diphosphate + 1D-myo-inositol 3-phosphate = 1,2-di-(9Z-octadecenoyl)-sn-glycero-3-phospho-(1D-myo-inositol-3-phosphate) + CMP + H(+) [RHEA:61216]
